MapMan bin: Cell cycle organisation > mitosis and meiosis > chromosome segregation > prospindle assembly factor (TPX2)
Species: Dioscorea dumetorum
Database: MapMan bin assignment (PLAZA 5.0)
Identifier: 13.3.2.1
Parent bin: Cell cycle organisation > mitosis and meiosis > chromosome segregation

Genes assigned to this bin (1):
- DDU693G0209
